AGORA2 Bacillus massiliosenegalensis JC6: Fructose and mannose metabolism
Organism: Bacillus massiliosenegalensis JC6
5 reactions and 6 genes.

- D-Fructose 1-phosphate <-> Dihydroxyacetone phosphate + D-Glyceraldehyde in the cytosol. D-Fructose 1-Phosphate D-Glyceraldehyde-3-Phosphate-Lyase (EC 4.1.2.13), encoded by BMSHG_RS08345.
- D-Mannitol 1-phosphate + NAD+ <-> D-Fructose 6-phosphate + H+ + NADH in the cytosol. mannitol-1-phosphate 5-dehydrogenase (EC 1.1.1.17), encoded by BMSHG_RS24625.
- D-Mannose 6-phosphate <-> D-Fructose 6-phosphate in the cytosol. Mannose-6-Phosphate Isomerase (EC 5.3.1.8), encoded by BMSHG_RS21570 or BMSHG_RS26720.
- D-Mannose 1-phosphate <-> D-Mannose 6-phosphate in the cytosol. Phosphomannomutase (EC 5.4.2.8), encoded by BMSHG_RS05435.
- D-glucose <-> D-Fructose in the cytosol. xylose isomerase (EC 5.3.1.5), encoded by BMSHG_RS01695.